A KEGG organism pathway
Organism: Arenibacter algicola (Prokaryotes > Bacteria > Bacteroidota > Arenibacter)
The steps and any description are KEGG's general ones. This genome's genes are matched to them by orthology.

Interactions and regulation (reference wiring, genes placed by orthology)
  AREALGSMS7_03216 [nagZ]/AREALGSMS7_03401 [nagZ] indirectly inhibits mecI/AREALGSMS7_01687 [blaI]/AREALGSMS7_02146 [blaI].
  ampC inhibits beta-Lactam antibiotics.
  beta-Lactam antibiotics inhibits AREALGSMS7_01466 [mrcA]/AREALGSMS7_02551 [mrcA]/AREALGSMS7_04968 [mrcA], mrdA, spoVD and the complex of AREALGSMS7_00761 [acrB] group (AREALGSMS7_00761 [acrB], AREALGSMS7_01058 [acrB], AREALGSMS7_01268 [acrB], AREALGSMS7_03425 [acrB]) + ttgD group (ttgD, AREALGSMS7_01057 [acrA], AREALGSMS7_01269 [acrA], AREALGSMS7_03418 [acrA], AREALGSMS7_03426 [acrA]) + tolC group (tolC, cusC, AREALGSMS7_00760 [tolC], AREALGSMS7_01270 [tolC], AREALGSMS7_01595 [tolC], AREALGSMS7_02307 [tolC], AREALGSMS7_03423 [tolC], AREALGSMS7_03616 [tolC], AREALGSMS7_01059 [oprM], AREALGSMS7_03420 [oprM]).
  beta-Lactam antibiotics indirectly activates AREALGSMS7_03402 [ampG].
  beta-Lactam antibiotics activates AREALGSMS7_01686 [blaR1]/AREALGSMS7_02147 [blaR1]/AREALGSMS7_02166 [blaR1].
  AREALGSMS7_01686 [blaR1]/AREALGSMS7_02147 [blaR1]/AREALGSMS7_02166 [blaR1] inhibits mecI/AREALGSMS7_01687 [blaI]/AREALGSMS7_02146 [blaI].
  AREALGSMS7_03402 [ampG] indirectly activates AREALGSMS7_03216 [nagZ]/AREALGSMS7_03401 [nagZ].
  bla inhibits beta-Lactam antibiotics.
  ccrA inhibits beta-Lactam antibiotics.

Genes
  AREALGSMS7_03402: muropeptide transporter [K08218]
  AREALGSMS7_03216: beta-hexosaminidase [K01207; EC 3.2.1.52]
  AREALGSMS7_03401: beta-hexosaminidase [K01207; EC 3.2.1.52]
  ampC (AREALGSMS7_04163): beta-lactamase [K01467; EC 3.5.2.6]
  AREALGSMS7_01686: BlaR1 peptidase M56 [K02172]
  AREALGSMS7_02147: transport protein TonB [K02172]
  AREALGSMS7_02166: BlaR1 peptidase M56 [K02172]
  AREALGSMS7_01687: penicillinase repressor [K02171]
  AREALGSMS7_02146: penicillinase repressor [K02171]
  mecI (AREALGSMS7_02167): methicillin resistance regulatory protein MecI [K02171]
  ttgD (AREALGSMS7_00762): toluene efflux pump periplasmic linker protein TtgD [K03585]
  AREALGSMS7_01057: efflux pump periplasmic linker BepF [K03585]
  AREALGSMS7_01269: efflux pump periplasmic linker BepF [K03585]
  AREALGSMS7_03418: efflux pump periplasmic linker BepF [K03585]
  AREALGSMS7_03426: cobalt-zinc-cadmium resistance protein CzcB [K03585]
  AREALGSMS7_00761: efflux pump membrane transporter BepE [K18138]
  AREALGSMS7_01058: efflux pump membrane transporter BepE [K18138]
  AREALGSMS7_01268: swarming motility protein SwrC [K18138]
  AREALGSMS7_03425: efflux pump membrane transporter BepE [K18138]
  AREALGSMS7_01059: outer membrane protein OprM [K18139]
  AREALGSMS7_03420: outer membrane protein OprM [K18139]
  tolC (AREALGSMS7_00696): outer membrane protein TolC [K12340]
  AREALGSMS7_00760: outer membrane channel protein TolC [K12340]
  AREALGSMS7_01270: outer membrane efflux protein [K12340]
  AREALGSMS7_01595: outer membrane channel protein TolC [K12340]
  AREALGSMS7_02307: outer membrane channel protein TolC [K12340]
  AREALGSMS7_03423: outer membrane efflux protein [K12340]
  AREALGSMS7_03616: outer membrane efflux protein [K12340]
  cusC (AREALGSMS7_04058): cation efflux system protein CusC [K12340]
  AREALGSMS7_01466: penicillin-binding protein 1A [K05366; EC 2.4.99.28, 3.4.16.4]
  AREALGSMS7_02551: penicillin-binding protein 1A [K05366; EC 2.4.99.28, 3.4.16.4]
  AREALGSMS7_04968: penicillin-binding protein 1A [K05366; EC 2.4.99.28, 3.4.16.4]
  mrdA (AREALGSMS7_00727): penicillin-binding protein 2 [K05515; EC 3.4.16.4]
  spoVD (AREALGSMS7_02500): stage V sporulation protein D [K03587; EC 3.4.16.4]
  ccrA (AREALGSMS7_01852): metallo-beta-lactamase type 2 [K17837; EC 3.5.2.6]
  bla (AREALGSMS7_00799): beta-lactamase OXA-2 [K17838; EC 3.5.2.6]

Name of this pathway: beta-Lactam resistance - Arenibacter algicola
KEGG pathway aalg01501
Class: Human Diseases > Drug resistance: antimicrobial
